Molybdopterin biosynthesis in Neolewinella xylanilytica

Class: Cofactor biosynthesis. Proteins placed by automatic annotation (unreviewed entries).

Member: molybdopterin molybdotransferase (EC 2.10.1.1). Genes: CLV84_1352 (A0A2S6IA62)
  adenylyl-molybdopterin + molybdate = Mo-molybdopterin + AMP + H(+) [RHEA:35047]
Member: GTP 3',8-cyclase (EC 4.1.99.22). Genes: CLV84_3034 (A0A2S6I4L9)
  GTP + AH2 + S-adenosyl-L-methionine = (8S)-3',8-cyclo-7,8-dihydroguanosine 5'-triphosphate + 5'-deoxyadenosine + L-methionine + A + H(+) [RHEA:49576]
Member: cyclic pyranopterin monophosphate synthase (EC 4.6.1.17). Genes: CLV84_3035 (A0A2S6I4N6)
  (8S)-3',8-cyclo-7,8-dihydroguanosine 5'-triphosphate = cyclic pyranopterin phosphate + diphosphate [RHEA:49580]
Other members. Genes: CLV84_3051 (A0A2S6I4R4)
